# Protein translocation > chloroplast > inner envelope TIC translocation system > TIC-20 complex > component Tic20-I/IV

Organism: Vaccinium macrocarpon
Source: MapMan bin assignment (PLAZA 5.0)

Genes assigned to this bin (3):
- vmacro01899
- vmacro06210
- vmacro23357

Identifier: 23.1.3.1.1
Parent bin: Protein translocation > chloroplast > inner envelope TIC translocation system > TIC-20 complex
